One subsystem of AGORA2 Roseburia inulinivorans ERR1022293, a genome-scale metabolic model of Roseburia inulinivorans ERR1022293, version 2.01: 5 reactions and 16 genes.

1. b-galactosidase, EC 3.2.1.23
   H2O + Lactose -> D-Galactose + D-glucose  (cytosol)
   Genes: ERR1022293.contigs.RAST.CDS.2274 or (ERR1022293.contigs.RAST.CDS.1350 or ERR1022293.contigs.RAST.CDS.2423 or ERR1022293.contigs.RAST.CDS.3546 or ERR1022293.contigs.RAST.CDS.1925 or ERR1022293.contigs.RAST.CDS.2935 or ERR1022293.contigs.RAST.CDS.3500 or ERR1022293.contigs.RAST.CDS.1344) or ERR1022293.contigs.RAST.CDS.2275

2. Galactokinase, EC 2.7.1.6
   ATP + D-Galactose -> ADP + D-galactopyranose 1-phosphate + H+  (cytosol)
   Genes: ERR1022293.contigs.RAST.CDS.2410

3. Galactose-1-Phosphate Uridylyltransferase, EC 2.7.7.10, 2.7.7.64
   D-galactopyranose 1-phosphate + H+ + UTP <-> Diphosphate + UDP-D-galactose(2-)  (cytosol)
   Genes: ERR1022293.contigs.RAST.CDS.2411

4. UDPglucose 4-Epimerase, EC 5.1.3.2
   UDPglucose <-> UDP-D-galactose(2-)  (cytosol)
   Genes: ERR1022293.contigs.RAST.CDS.2814 or ERR1022293.contigs.RAST.CDS.3333 or ERR1022293.contigs.RAST.CDS.2841 or ERR1022293.contigs.RAST.CDS.2979

5. Tagatose-bisphosphate aldolase, EC 4.1.2.40
   D-Tagatose 1,6-biphosphate <-> Dihydroxyacetone phosphate + Glyceraldehyde 3-phosphate  (cytosol)
   Genes: ERR1022293.contigs.RAST.CDS.1866

Subsystem: Galactose metabolism